CMP-3-deoxy-D-manno-octulosonate biosynthesis in Brucella thiophenivorans

Class: Nucleotide-sugar biosynthesis. Proteins placed by automatic annotation (unreviewed entries).

Sub-pathway: CMP-3-deoxy-D-manno-octulosonate from 3-deoxy-D-manno-octulosonate and CTP
Step 1 of 1: 3-deoxy-manno-octulosonate cytidylyltransferase (EC 2.7.7.38). Genes: kdsB (CEV31_1229, A0A256FZF3)
  3-deoxy-alpha-D-manno-oct-2-ulosonate + CTP = CMP-3-deoxy-beta-D-manno-octulosonate + diphosphate [RHEA:23448]
